L-kynurenine degradation in Mytilinidion resinicola

Class: Amino-acid degradation. Proteins placed by automatic annotation (unreviewed entries).

Sub-pathway: L-alanine and anthranilate from L-kynurenine
Step 1 of 1: kynureninase (EC 3.7.1.3). Genes: BNA5 (BDZ99DRAFT_495582, A0A6A6YZU7)
  L-kynurenine + H2O = anthranilate + L-alanine + H(+) [RHEA:16813]
  3-hydroxy-L-kynurenine + H2O = 3-hydroxyanthranilate + L-alanine + H(+) [RHEA:25143]
